A KEGG organism pathway
Organism: Kosakonia cowanii (Prokaryotes > Bacteria > Enterobacteria > Kosakonia)
Derived from the reference map by orthology, which does not show that the pathway is active here.

Reaction sequence 1:
Step 1: Nitrate => Nitrite. Nitrite + Acceptor + H2O <=> Nitrate + Reduced acceptor (R00798, EC 1.7.99.-). Catalysed by nitrate reductase / nitrite oxidoreductase, alpha subunit: BWI95_17640; nitrate reductase / nitrite oxidoreductase, beta subunit: BWI95_17635; assimilatory nitrate reductase catalytic subunit: BWI95_16435; nitrate reductase gamma subunit: BWI95_17625. Alternatively: Nitrate + Hydroquinone <=> Nitrite + Quinone + H2O (R09497, EC 1.7.5.1). Catalysed by nitrate reductase / nitrite oxidoreductase, alpha subunit: BWI95_17640; nitrate reductase / nitrite oxidoreductase, beta subunit: BWI95_17635; nitrate reductase gamma subunit: BWI95_17625.
Step 2: Nitrite => Ammonia. Ammonia + 3 NAD+ + 2 H2O <=> Nitrite + 3 NADH + 3 H+ (R00787, EC 1.7.1.15). Catalysed by nitrite reductase (NADH) large subunit: BWI95_09600; nitrite reductase (NADH) small subunit: BWI95_09595.

Further reactions:
- Ammonia => L-Glutamine. ATP + L-Glutamate + Ammonia <=> ADP + Orthophosphate + L-Glutamine (R00253, EC 6.3.1.2). Catalysed by glutamine synthetase: BWI95_01240.
- L-Glutamate <=> Ammonia. L-Glutamate + NADP+ + H2O <=> 2-Oxoglutarate + Ammonia + NADPH + H+ (R00248, EC 1.4.1.13, 1.4.1.4). Catalysed by glutamate dehydrogenase (NADP+): BWI95_15020; glutamate synthase (NADPH) large chain: BWI95_07460; glutamate synthase (NADPH) small chain: BWI95_07465.
- L-Glutamine => L-Glutamate. 2 L-Glutamate + NADP+ <=> L-Glutamine + 2-Oxoglutarate + NADPH + H+ (R00114, EC 1.4.1.13). Catalysed by glutamate synthase (NADPH) large chain: BWI95_07460; glutamate synthase (NADPH) small chain: BWI95_07465.
- CO2 => HCO3-. HCO3- + H+ <=> CO2 + H2O (R10092, EC 4.2.1.1). Catalysed by carbonic anhydrase: BWI95_01660, BWI95_14660; carbonic anhydrase: BWI95_07655.
- HCO3- + Cyanate => Carbamate. Cyanate + H+ + HCO3- <=> CO2 + Carbamate (R03546, EC 4.2.1.104). Catalysed by cyanate lyase: BWI95_14655.
- Hydroxylamine => Ammonia. Ammonia + NAD+ + H2O <=> Hydroxylamine + NADH + H+ (R00143, EC 1.7.99.1). Catalysed by hydroxylamine reductase: BWI95_13275.

Other genes on the map:
- BWI95_17645: nitrate/nitrite transporter [K02575]
- BWI95_16455: nitrate/bicarbonate ABC transporter substrate-binding protein [K15576]
- BWI95_16450: nitrate ABC transporter, permease protein [K15577]

The pathway described above: Nitrogen metabolism - Kosakonia cowanii
KEGG pathway kco00910
Class: Metabolism > Energy metabolism

The biological process of the nitrogen cycle is a complex interplay among different microorganisms catalyzing different reactions, where nitrogen is found in various oxidation states ranging from +5 in nitrate to -3 in ammonia. The core nitrogen cycle involves four reduction pathways and two oxidation pathways. Nitrogen fixation is the process of reducing atmospheric molecular nitrogen to ammonia, a biologically useful reduced form incorporated into amino acids and other vital compounds. The ability of fixing atmospheric nitrogen by the nitrogenase enzyme complex is present in restricted prokaryotes (diazotrophs). The other reduction pathways are assimilatory nitrate reduction and dissimilatory nitrate reduction both for conversion to ammonia, and denitrification. Denitrification is a respiration in which nitrate or nitrite is reduced as a terminal electron acceptor under low oxygen or anoxic conditions, producing gaseous nitrogen compounds (N2, NO and N2O) to the atmosphere. The two oxidation pathways are nitrification and anaerobic ammonium oxidation (anammox). Nitrification is the oxidation of ammonia (NH3) with oxygen into nitrite followed by the oxidation of nitrite into nitrate. The first step is performed by ammonia-oxidizing microorganisms (e.g., Nitrosomonas and Nitrosococcus) and the second step by nitrite-oxidizing microorganisms (e.g., Nitrobacter). Anammox is a biochemical process of oxidizing ammonium (NH4+) into dinitrogen gas (N2) using nitrite as an electron acceptor. It occurs in the anammoxosome, a membrane bound compartment inside the cytoplasm, of anammox bacteria (e.g., Planctomycetes).

Modules complete in this genome:
- Dissimilatory nitrate reduction, nitrate => ammonia (M00530)
